Riboflavin biosynthesis in Frischella perrara

Class: Cofactor biosynthesis. Proteins placed by automatic annotation (unreviewed entries).

Sub-pathway: 2-hydroxy-3-oxobutyl phosphate from D-ribulose 5-phosphate
Step 1 of 1: 3,4-dihydroxy-2-butanone-4-phosphate synthase (EC 4.1.99.12). Genes: ribB (FPB0191_01364, A0A0A7S0X1)
  D-ribulose 5-phosphate = (2S)-2-hydroxy-3-oxobutyl phosphate + formate + H(+) [RHEA:18457]

Sub-pathway: 5-amino-6-(D-ribitylamino)uracil from GTP
Step 1 of 4: GTP cyclohydrolase II (EC 3.5.4.25). Genes: ribA (FPB0191_00871, A0A0A7S1G4)
  GTP + 4 H2O = 2,5-diamino-6-hydroxy-4-(5-phosphoribosylamino)-pyrimidine + formate + 2 phosphate + 3 H(+) [RHEA:23704]
Step 2 of 4: diaminohydroxyphosphoribosylaminopyrimidine deaminase (EC 3.5.4.26); 5-amino-6-(5-phosphoribosylamino)uracil reductase (EC 1.1.1.193). Genes: FPB0191_01957 (A0A0A7S2V0)
  2,5-diamino-6-hydroxy-4-(5-phosphoribosylamino)-pyrimidine + H2O + H(+) = 5-amino-6-(5-phospho-D-ribosylamino)uracil + NH4(+) [RHEA:21868]
  5-amino-6-(5-phospho-D-ribitylamino)uracil + NADP(+) = 5-amino-6-(5-phospho-D-ribosylamino)uracil + NADPH + H(+) [RHEA:17845]

Sub-pathway: riboflavin from 2-hydroxy-3-oxobutyl phosphate and 5-amino-6-(D-ribitylamino)uracil
Step 1 of 2: 6,7-dimethyl-8-ribityllumazine synthase (EC 2.5.1.78). Genes: ribH (FPB0191_01555, A0A0A7S7W9)
  (2S)-2-hydroxy-3-oxobutyl phosphate + 5-amino-6-(D-ribitylamino)uracil = 6,7-dimethyl-8-(1-D-ribityl)lumazine + phosphate + 2 H2O + H(+) [RHEA:26152]
